Pyridoxal 5'-phosphate salvage in Chitinophaga silvisoli

Class: Cofactor metabolism. Proteins placed by automatic annotation (unreviewed entries).

Sub-pathway: pyridoxal 5'-phosphate from pyridoxine 5'-phosphate
Step 1 of 1: pyridoxal 5'-phosphate synthase (EC 1.4.3.5). Genes: pdxH (DXN04_09940, A0A3E1P6B8)
  pyridoxine 5'-phosphate + O2 = pyridoxal 5'-phosphate + H2O2 [RHEA:15149]
  pyridoxamine 5'-phosphate + O2 + H2O = pyridoxal 5'-phosphate + H2O2 + NH4(+) [RHEA:15817]
